A KEGG organism pathway
Organism: Klebsiella huaxiensis (Prokaryotes > Bacteria > Enterobacteria > Klebsiella)
The steps and any description are KEGG's general ones. This genome's genes are matched to them by orthology.

## Interactions and regulation (reference wiring, genes placed by orthology)
* Key: -> activation, -| inhibition, => induced expression, =| repressed expression, --- binding, -+- dissociation, ..> indirect effect, -/- lost interaction, ... state change.
* DA718_10600 [ompF]/DA718_18470 [ompF] -> beta-Lactam antibiotics
* beta-Lactam antibiotics -| DA718_02215 [mrcA]; mrdA/DA718_20095 [mrdA]; ftsI/DA718_23810 [ftsI]; the complex of eefB group (eefB, DA718_14345 [acrB], DA718_20700 [acrB], DA718_21890 [acrB]) + acrA/DA718_00170 [acrA]/DA718_20705 [acrA] + tolC group (tolC, mdtQ, DA718_00180 [oprM], DA718_06085 [oprM], DA718_15465 [oprM], DA718_26920 [oprM])
* beta-Lactam antibiotics -> ampG; oppA group (oppA, oppB, oppC, DA718_16035 [oppA], DA718_18205 [oppA], DA718_11780 [oppD], DA718_11785 [oppF]) (indirect effect)
* oppA group -> nagZ (indirect effect)
* ampG -> nagZ (indirect effect)
* ompC -> beta-Lactam antibiotics
* DA718_21445 [blaOXA-1]/beta-lactamase [blaOXA-1] -| beta-Lactam antibiotics

## Genes
* DA718_10600: porin [K09476]
* DA718_18470: porin [K09476]
* ompC (DA718_08725): porin OmpC [K09475]
* ampG (DA718_22155): muropeptide MFS transporter AmpG [K08218]
* nagZ (DA718_17150): beta-N-acetylhexosaminidase [K01207; EC 3.2.1.52]
* oppA (DA718_11765): oligopeptide ABC transporter substrate-binding protein OppA [K15580]
* DA718_16035: peptide ABC transporter substrate-binding protein [K15580]
* DA718_18205: oligopeptide ABC transporter substrate-binding protein OppA [K15580]
* oppB (DA718_11770): oligopeptide ABC transporter permease OppB [K15581]
* oppC (DA718_11775): oligopeptide ABC transporter permease OppC [K15582]
* DA718_11780: ABC transporter ATP-binding protein [K15583]
* DA718_11785: ABC transporter ATP-binding protein [K10823]
* DA718_22955: RNA ligase RtcB family protein [K18148]
* DA718_00170: efflux RND transporter periplasmic adaptor subunit [K03585]
* DA718_20705: efflux RND transporter periplasmic adaptor subunit [K03585]
* acrA (DA718_21885): multidrug efflux RND transporter periplasmic adaptor subunit AcrA [K03585]
* eefB (DA718_00175): multidrug efflux RND transporter permease subunit EefB [K18138]
* DA718_14345: multidrug efflux RND transporter permease subunit [K18138]
* DA718_20700: efflux RND transporter permease subunit [K18138]
* DA718_21890: efflux RND transporter permease subunit [K18138]
* DA718_00180: efflux transporter outer membrane subunit [K18139]
* DA718_06085: TolC family protein [K18139]
* mdtQ (DA718_09175): multidrug resistance outer membrane protein MdtQ [K18139]
* DA718_15465: efflux transporter outer membrane subunit [K18139]
* DA718_26920: efflux transporter outer membrane subunit [K18139]
* tolC (DA718_04095): outer membrane channel protein TolC [K12340]
* DA718_02215: carboxypeptidase/penicillin-binding protein 1A [K05366; EC 2.4.99.28, 3.4.16.4]
* mrdA (DA718_14235): penicillin-binding protein 2 [K05515; EC 3.4.16.4]
* DA718_20095: penicillin-binding protein 2 [K05515; EC 3.4.16.4]
* ftsI (DA718_11195): peptidoglycan glycosyltransferase FtsI [K03587; EC 3.4.16.4]
* DA718_23810: peptidoglycan glycosyltransferase FtsI [K03587; EC 3.4.16.4]
* DA718_21570: class
* DA718_21395: class
* DA718_21445: oxacillin-hydrolyzing class [K18790; EC 3.5.2.6]
* beta-lactamase: OXA-1 [K18790; EC 3.5.2.6]
* OXA-1: [EC:3.5.2.6]

Name of this pathway: beta-Lactam resistance - Klebsiella huaxiensis
KEGG pathway klw01501
Class: Human Diseases > Drug resistance: antimicrobial
